Protoporphyrin-IX biosynthesis in Rhodohalobacter mucosus

Class: Porphyrin-containing compound metabolism. Proteins placed by automatic annotation (unreviewed entries).

Sub-pathway: 5-aminolevulinate from L-glutamyl-tRNA(Glu)
Step 1 of 2: glutamyl-tRNA reductase (EC 1.2.1.70). Genes: hemA (DDZ15_00915, A0A316TZ78)
  (S)-4-amino-5-oxopentanoate + tRNA(Glu) + NADP(+) = L-glutamyl-tRNA(Glu) + NADPH + H(+) [RHEA:12344]
Step 2 of 2: glutamate-1-semialdehyde 2,1-aminomutase (EC 5.4.3.8). Genes: hemL (DDZ15_11385, A0A316TU16)
  (S)-4-amino-5-oxopentanoate = 5-aminolevulinate [RHEA:14265]

Sub-pathway: coproporphyrinogen-III from 5-aminolevulinate
Step 1 of 4: porphobilinogen synthase (EC 4.2.1.24). Genes: DDZ15_11395 (A0A316TU17)
  2 5-aminolevulinate = porphobilinogen + 2 H2O + H(+) [RHEA:24064]
Step 4 of 4: uroporphyrinogen decarboxylase (EC 4.1.1.37). Genes: hemE (DDZ15_00900, A0A316TWI0)
  uroporphyrinogen III + 4 H(+) = coproporphyrinogen III + 4 CO2 [RHEA:19865]

Sub-pathway: protoporphyrinogen-IX from coproporphyrinogen-III (AdoMet route)
Step 1 of 1: coproporphyrinogen dehydrogenase (EC 1.3.98.3). Genes: hemN (DDZ15_02935, A0A316TYN5)
  coproporphyrinogen III + 2 S-adenosyl-L-methionine = protoporphyrinogen IX + 2 5'-deoxyadenosine + 2 L-methionine + 2 CO2 [RHEA:15425]
